Organism: Pollutimonas nitritireducens. Proteins placed by automatic annotation (unreviewed entries).

Sub-pathway: acetoacetate and fumarate from L-phenylalanine
Step 4 of 6: homogentisate 1,2-dioxygenase (EC 1.13.11.5). Genes: hmgA (CR155_16545, A0A2N4UCF5)
  homogentisate + O2 = 4-maleylacetoacetate + H(+) [RHEA:15449]

Not placed at a step:
Other members. Genes: fahA (CR155_16550, A0A2N4UCE8)

Pathway: L-phenylalanine degradation (amino-acid degradation) in Pollutimonas nitritireducens.
